D-ribose degradation in Ceratocystis fimbriata CBS 114723

Class: Carbohydrate metabolism. Proteins placed by automatic annotation (unreviewed entries).

Sub-pathway: D-ribose 5-phosphate from beta-D-ribopyranose
Step 2 of 2: ribokinase (EC 2.7.1.15). Genes: rbk1 (CFIMG_006781RA, A0A2C5VYV3)
  D-ribose + ATP = D-ribose 5-phosphate + ADP + H(+) [RHEA:13697]
